# RNA biosynthesis > DNA-dependent RNA polymerase (Pol) complexes > Pol V catalytic components > subunit 2

Organism: Cucumis sativus L.
Source: MapMan bin assignment (PLAZA 5.0)

Genes assigned to this bin (1):
- CsaV3_4G036560

Identifier: 15.1.5.2
Parent bin: RNA biosynthesis > DNA-dependent RNA polymerase (Pol) complexes > Pol V catalytic components
